Pathway: Carbon fixation pathways in prokaryotes - Nocardia huaxiensis
KEGG pathway nhu00720
Organism: Nocardia huaxiensis (Prokaryotes > Bacteria > Actinomycetota > Nocardia)
Projected from a reference pathway through KEGG orthologs, so not all of it need apply to this organism.
Class: Metabolism > Energy metabolism

Phosphate acetyltransferase-acetate kinase pathway, acetyl-CoA => acetate (module M00579, complete in this genome):
1) Acetyl-CoA <=> Acetyl phosphate. Acetyl-CoA + Orthophosphate <=> CoA + Acetyl phosphate (R00230, EC 2.3.1.8). Catalysed by phosphate acetyltransferase: pta (H0264_37570).
2) Acetyl phosphate <=> Acetate. ATP + Acetate <=> ADP + Acetyl phosphate (R00315, EC 2.7.2.1). Catalysed by acetate kinase: H0264_37565.

Reductive citrate cycle (Arnon-Buchanan cycle) (module M00173, partly present):
1) Acetyl-CoA => Pyruvate. 2 Reduced ferredoxin + Acetyl-CoA + CO2 + 2 H+ <=> 2 Oxidized ferredoxin + Pyruvate + CoA (R01196, EC 1.2.7.11). Catalysed by 2-oxoglutarate/2-oxoacid ferredoxin oxidoreductase subunit alpha: H0264_27880; 2-oxoglutarate/2-oxoacid ferredoxin oxidoreductase subunit beta: H0264_27875.
2) Pyruvate => Phosphoenolpyruvate. ATP + Pyruvate + H2O <=> AMP + Phosphoenolpyruvate + Orthophosphate (R00199, EC 2.7.9.2). Catalysed by pyruvate, water dikinase: H0264_14670, H0264_21730, ppsA (H0264_25080). Alternatively: ATP + Pyruvate + Orthophosphate <=> AMP + Phosphoenolpyruvate + Diphosphate (R00206, EC 2.7.9.1). Catalysed by pyruvate, orthophosphate dikinase: H0264_34425.
3) Phosphoenolpyruvate => Oxaloacetate. Orthophosphate + Oxaloacetate <=> H2O + Phosphoenolpyruvate + CO2 (R00345, EC 4.1.1.31). Catalysed by phosphoenolpyruvate carboxylase: ppc (H0264_29880).
- Alternative to steps 2-3: Pyruvate => Oxaloacetate. ATP + Pyruvate + HCO3- <=> ADP + Orthophosphate + Oxaloacetate (R00344, EC 6.4.1.1). Catalysed by pyruvate carboxylase: H0264_32885.
4) Oxaloacetate => (S)-Malate. (S)-Malate + NAD+ <=> Oxaloacetate + NADH + H+ (R00342, EC 1.1.1.37). Catalysed by malate dehydrogenase: H0264_27915.
5) (S)-Malate <=> Fumarate. (S)-Malate <=> Fumarate + H2O (R01082, EC 4.2.1.2). Catalysed by fumarate hydratase, class I: H0264_20430; fumarate hydratase, class II: H0264_11130.
6) Fumarate <=> Succinate. Quinone + Succinate <=> Hydroquinone + Fumarate (R02164, EC 1.3.5.1). Catalysed by succinate dehydrogenase flavoprotein subunit: H0264_00885, H0264_06850; succinate dehydrogenase iron-sulfur subunit: H0264_00890, H0264_06845; succinate dehydrogenase cytochrome b subunit: sdhC (H0264_06860); succinate dehydrogenase membrane anchor subunit: H0264_06855.
7) Succinate => Succinyl-CoA. ATP + Succinate + CoA <=> ADP + Orthophosphate + Succinyl-CoA (R00405, EC 6.2.1.5). Catalysed by succinyl-CoA synthetase alpha subunit: sucD (H0264_09635); succinyl-CoA synthetase beta subunit: sucC (H0264_09630).
8) Succinyl-CoA => 2-Oxoglutarate. 2 Reduced ferredoxin + Succinyl-CoA + CO2 + 2 H+ <=> 2 Oxidized ferredoxin + 2-Oxoglutarate + CoA (R01197, EC 1.2.7.11, 1.2.7.3). Catalysed by 2-oxoglutarate/2-oxoacid ferredoxin oxidoreductase subunit alpha: H0264_27880; 2-oxoglutarate/2-oxoacid ferredoxin oxidoreductase subunit beta: H0264_27875.
9) 2-Oxoglutarate => Isocitrate. Isocitrate + NADP+ <=> 2-Oxoglutarate + CO2 + NADPH + H+ (R00267, EC 1.1.1.42). Catalysed by isocitrate dehydrogenase: H0264_06675.
10) Isocitrate => cis-Aconitate. Isocitrate <=> cis-Aconitate + H2O (R01900, EC 4.2.1.3). Catalysed by aconitate hydratase A / 2-methylisocitrate dehydratase: acnA (H0264_25525).
11) cis-Aconitate => Citrate. Citrate <=> cis-Aconitate + H2O (R01325, EC 4.2.1.3). Catalysed by aconitate hydratase A / 2-methylisocitrate dehydratase: acnA.
12) Citrate => (3S)-Citryl-CoA. Reaction R01322. No gene is listed for this step.
13) (3S)-Citryl-CoA => Oxaloacetate + Acetyl-CoA. Reaction R00354. No gene is listed for this step.

Further reactions:
- Acetyl-CoA => Malonyl-CoA. ATP + Acetyl-CoA + HCO3- <=> ADP + Orthophosphate + Malonyl-CoA (R00742, EC 6.4.1.2). Catalysed by acetyl-CoA carboxylase biotin carboxyl carrier protein: H0264_12495.
- (S)-Methylmalonyl-CoA => (R)-Methylmalonyl-CoA. (R)-Methylmalonyl-CoA <=> (S)-Methylmalonyl-CoA (R02765, EC 5.1.99.1). Catalysed by methylmalonyl-CoA/ethylmalonyl-CoA epimerase: mce (H0264_37100).
- (R)-Methylmalonyl-CoA <=> Succinyl-CoA (R00833, EC 5.4.99.2). Catalysed by methylmalonyl-CoA mutase: scpA (H0264_25160), H0264_25165.
- Acetoacetyl-CoA => Acetyl-CoA. 2 Acetyl-CoA <=> CoA + Acetoacetyl-CoA (R00238, EC 2.3.1.9). Catalysed by acetyl-CoA C-acetyltransferase: H0264_00165, H0264_00875, H0264_02560, H0264_04050, H0264_10755, H0264_19290, H0264_19300, H0264_23875, H0264_26430, H0264_26445, H0264_26625, H0264_36020, H0264_37095.
- 10-Formyltetrahydrofolate => 5,10-Methenyltetrahydrofolate. 5,10-Methenyltetrahydrofolate + H2O <=> 10-Formyltetrahydrofolate + H+ (R01655, EC 3.5.4.9). Catalysed by methylenetetrahydrofolate dehydrogenase (NADP+) / methenyltetrahydrofolate cyclohydrolase: H0264_20365; methenyltetrahydrofolate cyclohydrolase: H0264_20375.
- 5,10-Methenyltetrahydrofolate => 5,10-Methylenetetrahydrofolate. 5,10-Methylenetetrahydrofolate + NADP+ <=> 5,10-Methenyltetrahydrofolate + NADPH (R01220, EC 1.5.1.5). Catalysed by methylenetetrahydrofolate dehydrogenase (NADP+) / methenyltetrahydrofolate cyclohydrolase: H0264_20365.
- 5,10-Methylenetetrahydrofolate => 5-Methyltetrahydrofolate. 5-Methyltetrahydrofolate + NAD+ <=> 5,10-Methylenetetrahydrofolate + NADH + H+ (R07168, EC 1.5.1.54). Catalysed by methylenetetrahydrofolate reductase (NADH): H0264_16445, H0264_25285.
- Acetate => Acetyl-CoA. ATP + Acetate + CoA <=> AMP + Diphosphate + Acetyl-CoA (R00235, EC 6.2.1.1). Catalysed by acetyl-CoA synthetase: acs (H0264_03140), H0264_13565, acsA (H0264_25050), acs (H0264_30115).

Modules complete in this genome:
- Phosphate acetyltransferase-acetate kinase pathway, acetyl-CoA => acetate (M00579)
